Organism: Trifolium pratense
Source: MapMan bin assignment (PLAZA 5.0)

Cyclic pyranopterin monophosphate synthase (1):
TPR.G16148

Accessory protein (1):
TPR.G4075

MapMan bin: Coenzyme metabolism > molybdenum cofactor biosynthesis > precursor Z biosynthesis
Identifier: 7.1.1
Parent bin: Coenzyme metabolism > molybdenum cofactor biosynthesis
Child terms with annotated genes: Coenzyme metabolism > molybdenum cofactor biosynthesis > precursor Z biosynthesis > cyclic pyranopterin monophosphate synthase (CNX2) (1); Coenzyme metabolism > molybdenum cofactor biosynthesis > precursor Z biosynthesis > accessory protein (CNX3) (1)
